Pyrimidine catabolism in Enterococcus faecalis ERR2221223
Subsystem of AGORA2 Enterococcus faecalis ERR2221223, a genome-scale metabolic model of Enterococcus faecalis ERR2221223, version 2.01. It holds 15 reactions and 11 genes.

reaction | equation | compartment | EC | gene rule | PMID
Cytosine Deaminase | cytosine + H2O + H+ => Ammonium + uracil | cytosol | 3.5.4.1 | ERR2221223.contigs.RAST.CDS.61 or ERR2221223.contigs.RAST.CDS.1039 or ERR2221223.contigs.RAST.CDS.62 or ERR2221223.contigs.RAST.CDS.1027 | -
Pyrimidine-Nucleoside Phosphorylase (Uracil) | phosphate + Uridine <=> alpha-D-Ribose 1-phosphate + uracil | cytosol | 2.4.2.2, 2.4.2.3 | ERR2221223.contigs.RAST.CDS.914 | -
pyrimidine nucleoside phosphorylase cytosine | cytosine + alpha-D-Ribose 1-phosphate <=> Cytidine + phosphate | cytosol | 2.4.2.2 | ERR2221223.contigs.RAST.CDS.914 | -
Cytidine Deaminase | Cytidine + H2O + H+ => Ammonium + Uridine | cytosol | 3.5.4.5 | ERR2221223.contigs.RAST.CDS.912 | -
DCMP Deaminase | dCMP + H2O + H+ <=> dUMP + Ammonium | cytosol | 3.5.4.12 | ERR2221223.contigs.RAST.CDS.2154 | -
5-Nucleotidase (dUMP) | dUMP + H2O => Deoxyuridine + phosphate | cytosol | 3.1.3.5, 3.1.3.89 | ERR2221223.contigs.RAST.CDS.826 or ERR2221223.contigs.RAST.CDS.417 | -
Dihydropyrimidinase (5, 6-Dihydrouracil) | 5,6-dihydrouracil + H2O => N-carbamoyl-beta-alaninate + H+ | cytosol | 3.5.2.2 | ERR2221223.contigs.RAST.CDS.2075 | -
Dihydropyrimidinase (Dihydrothymine) | 5,6-dihydrothymine + H2O => 3-Ureidoisobutyrate + H+ | cytosol | 3.5.2.2 | ERR2221223.contigs.RAST.CDS.2075 | -
DUTP Diphosphatase | dUTP + H2O => dUMP + H+ + Diphosphate | cytosol | 3.6.1.-, 3.6.1.23, 3.6.1.9 | ERR2221223.contigs.RAST.CDS.808 | -
5-Methylcytosine aminohydrolase | 5-Methylcytosine + H2O + H+ => Ammonium + Thymine | cytosol | 3.5.4.1 | ERR2221223.contigs.RAST.CDS.61 or ERR2221223.contigs.RAST.CDS.1039 or ERR2221223.contigs.RAST.CDS.1027 or ERR2221223.contigs.RAST.CDS.62 | -
5-Nucleotidase (UMP) | H2O + UMP => phosphate + Uridine | cytosol | 3.1.3.5 | ERR2221223.contigs.RAST.CDS.417 or ERR2221223.contigs.RAST.CDS.826 | -
5-Nucleotidase (dCMP) | dCMP + H2O => Deoxycytidine + phosphate | cytosol | 3.1.3.5, 3.1.3.89 | ERR2221223.contigs.RAST.CDS.417 or ERR2221223.contigs.RAST.CDS.826 | -
Deoxycytidine Deaminase | Deoxycytidine + H2O + H+ => Deoxyuridine + Ammonium | cytosol | 3.5.4.5 | ERR2221223.contigs.RAST.CDS.912 | -
5-Nucleotidase (CMP) | CMP + H2O => Cytidine + phosphate | cytosol | 3.1.3.5, 3.1.3.91 | ERR2221223.contigs.RAST.CDS.417 or ERR2221223.contigs.RAST.CDS.826 | -
5-Nucleotidase (dTMP) | dTMP + H2O => phosphate + Thymidine | cytosol | 3.1.3.35, 3.1.3.5, 3.1.3.89 | ERR2221223.contigs.RAST.CDS.826 or ERR2221223.contigs.RAST.CDS.417 | -

Genes: ERR2221223.contigs.RAST.CDS.61, ERR2221223.contigs.RAST.CDS.1039, ERR2221223.contigs.RAST.CDS.62, ERR2221223.contigs.RAST.CDS.1027, ERR2221223.contigs.RAST.CDS.912, ERR2221223.contigs.RAST.CDS.2154, ERR2221223.contigs.RAST.CDS.2075, ERR2221223.contigs.RAST.CDS.808, ERR2221223.contigs.RAST.CDS.826, ERR2221223.contigs.RAST.CDS.417, ERR2221223.contigs.RAST.CDS.914